A KEGG organism pathway
Organism: Gimesia algae (Prokaryotes > Bacteria > Planctomycetota > Gimesia)
Derived from the reference map by orthology, which does not show that the pathway is active here.
Only part of this genome's gene assignments is listed here.

## Reaction sequence 1 (genes listed for only part of it)
Step 1: L-Glutamate => 4-Aminobutanoate. L-Glutamate <=> 4-Aminobutanoate + CO2 (R00261, EC 4.1.1.15). Catalysed by glutamate decarboxylase: gadB (Pan161_58060).
Step 2: 4-Aminobutanoate <=> Succinate semialdehyde. Reaction R01648 or R10178.
Step 3: Succinate semialdehyde => Succinate. Succinate semialdehyde + NAD+ + H2O <=> Succinate + NADH + H+ (R00713, EC 1.2.1.16). Catalysed by succinate-semialdehyde dehydrogenase / glutarate-semialdehyde dehydrogenase: gabD1 (Pan161_41960). Alternatively: Succinate semialdehyde + NADP+ + H2O <=> Succinate + NADPH + H+ (R00714, EC 1.2.1.16, 1.2.1.79). Catalysed by succinate-semialdehyde dehydrogenase / glutarate-semialdehyde dehydrogenase: gabD1.

## Further reactions
* Acetyl-CoA <=> Acetoacetyl-CoA. 2 Acetyl-CoA <=> CoA + Acetoacetyl-CoA (R00238, EC 2.3.1.9). Catalysed by acetyl-CoA C-acetyltransferase: thlA (Pan161_37510).
* Acetoacetate <=> (R)-3-Hydroxybutanoate. (R)-3-Hydroxybutanoate + NAD+ <=> Acetoacetate + NADH + H+ (R01361, EC 1.1.1.30). Catalysed by 3-hydroxybutyrate dehydrogenase: bdhA (Pan161_37490).
* Succinate <=> Fumarate. Quinone + Succinate <=> Hydroquinone + Fumarate (R02164, EC 1.3.5.1). Catalysed by succinate dehydrogenase flavoprotein subunit: frdA (Pan161_22420); succinate dehydrogenase iron-sulfur subunit: frdB (Pan161_22410).
* Pyruvate => (S)-2-Acetolactate. (S)-2-Acetolactate + CO2 <=> 2 Pyruvate (R00226, EC 2.2.1.6). Catalysed by acetolactate synthase I/II/III large subunit: ilvG (Pan161_58030); acetolactate synthase I/III small subunit: ilvH (Pan161_04950).
* Pyruvate => Acetyl-CoA. 2 Reduced ferredoxin + Acetyl-CoA + CO2 + 2 H+ <=> 2 Oxidized ferredoxin + Pyruvate + CoA (R01196, EC 1.2.7.11). Catalysed by 2-oxoglutarate/2-oxoacid ferredoxin oxidoreductase subunit alpha: korA (Pan161_54760); 2-oxoglutarate/2-oxoacid ferredoxin oxidoreductase subunit beta: korB (Pan161_54750).

This pathway is Butanoate metabolism - Gimesia algae.
KEGG pathway gax00650
Class: Metabolism > Carbohydrate metabolism
